Organism: Nocardia colli. Proteins placed by automatic annotation (unreviewed entries).

Other members. Genes: pafA (F3087_25745, A0A5N0EAQ5)

Pathway: protein pupylation (protein modification) in Nocardia colli.
